Organism: Candidatus Methylomirabilis lanthanidiphila. Proteins placed by automatic annotation (unreviewed entries).

Sub-pathway: S-methyl-5-thio-alpha-D-ribose 1-phosphate from S-methyl-5'-thioadenosine (phosphorylase route)
Step 1 of 1: S-methyl-5'-thioadenosine phosphorylase (EC 2.4.2.28). Genes: mtnP (MELA_01432, A0A564ZJL0)
  S-methyl-5'-thioadenosine + phosphate = 5-(methylsulfanyl)-alpha-D-ribose 1-phosphate + adenine [RHEA:11852]

Sub-pathway: L-methionine from S-methyl-5-thio-alpha-D-ribose 1-phosphate
Step 1 of 6: S-methyl-5-thioribose-1-phosphate isomerase (EC 5.3.1.23). Genes: mtnA (MELA_00587, A0A564ZFU2)
  5-(methylsulfanyl)-alpha-D-ribose 1-phosphate = 5-(methylsulfanyl)-D-ribulose 1-phosphate [RHEA:19989]
Step 2 of 6: methylthioribulose 1-phosphate dehydratase (EC 4.2.1.109). Genes: mtnB (MELA_00149, A0A564ZEP3)
  5-(methylsulfanyl)-D-ribulose 1-phosphate = 5-methylsulfanyl-2,3-dioxopentyl phosphate + H2O [RHEA:15549]
Step 5 of 6: acireductone dioxygenase (Fe(2+)-requiring) (EC 1.13.11.54); acireductone dioxygenase (Ni(2+)-requiring) (EC 1.13.11.53). Genes: mtnD (MELA_00150, A0A564ZGL5)
  1,2-dihydroxy-5-(methylsulfanyl)pent-1-en-3-one + O2 = 4-methylsulfanyl-2-oxobutanoate + formate + 2 H(+) [RHEA:24504]
  1,2-dihydroxy-5-(methylsulfanyl)pent-1-en-3-one + O2 = 3-(methylsulfanyl)propanoate + CO + formate + 2 H(+) [RHEA:14161]

Pathway: L-methionine biosynthesis via salvage pathway (amino-acid biosynthesis) in Candidatus Methylomirabilis lanthanidiphila.
